Myo-inositol biosynthesis in Monoraphidium neglectum

Class: Polyol metabolism. Proteins placed by automatic annotation (unreviewed entries).

Sub-pathway: myo-inositol from D-glucose 6-phosphate
Step 1 of 2: inositol-3-phosphate synthase (EC 5.5.1.4). Genes: MNEG_11783 (A0A0D2M4K0)
  D-glucose 6-phosphate = 1D-myo-inositol 3-phosphate [RHEA:10716]
Step 2 of 2: inositol-phosphate phosphatase (EC 3.1.3.25); D-galactose 1-phosphate phosphatase (EC 3.1.3.94). Genes: MNEG_14064 (A0A0D2KDJ2)
  a myo-inositol phosphate + H2O = myo-inositol + phosphate [RHEA:24056]
  alpha-D-galactose 1-phosphate + H2O = D-galactose + phosphate [RHEA:29315]
